A KEGG organism pathway
Organism: Catalinimonas niigatensis (Prokaryotes > Bacteria > Bacteroidota > Catalinimonas)
Derived from the reference map by orthology, which does not show that the pathway is active here.
Only part of this genome's gene assignments is listed here.

Reactions
* Acetyl-[acyl-carrier protein] + Malonyl-[acyl-carrier protein] => Acetoacetyl-[acp]. Acetyl-[acyl-carrier protein] + Malonyl-[acyl-carrier protein] <=> Acetoacetyl-[acp] + CO2 + Acyl-carrier protein (R04355, EC 2.3.1.179). Catalysed by 3-oxoacyl-[acyl-carrier-protein] synthase II: fabF (PZB72_26490).
* Butyryl-[acp] + Malonyl-[acyl-carrier protein] => 3-Oxohexanoyl-[acp]. Butyryl-[acp] + Malonyl-[acyl-carrier protein] <=> 3-Oxohexanoyl-[acp] + CO2 + Acyl-carrier protein (R04952, EC 2.3.1.179). Catalysed by 3-oxoacyl-[acyl-carrier-protein] synthase II: fabF.
* Hexanoyl-[acp] + Malonyl-[acyl-carrier protein] => 3-Oxooctanoyl-[acp]. Hexanoyl-[acp] + Malonyl-[acyl-carrier protein] <=> 3-Oxooctanoyl-[acp] + CO2 + Acyl-carrier protein (R04957, EC 2.3.1.179). Catalysed by 3-oxoacyl-[acyl-carrier-protein] synthase II: fabF.
* Octanoyl-[acp] + Malonyl-[acyl-carrier protein] => 3-Oxodecanoyl-[acp]. Octanoyl-[acp] + Malonyl-[acyl-carrier protein] <=> 3-Oxodecanoyl-[acp] + CO2 + Acyl-carrier protein (R04960, EC 2.3.1.179). Catalysed by 3-oxoacyl-[acyl-carrier-protein] synthase II: fabF.
* Decanoyl-[acp] + Malonyl-[acyl-carrier protein] => 3-Oxododecanoyl-[acp]. Decanoyl-[acp] + Malonyl-[acyl-carrier protein] <=> 3-Oxododecanoyl-[acp] + CO2 + Acyl-carrier protein (R04963, EC 2.3.1.179). Catalysed by 3-oxoacyl-[acyl-carrier-protein] synthase II: fabF.
* Dodecanoyl-[acyl-carrier protein] + Malonyl-[acyl-carrier protein] => 3-Oxotetradecanoyl-[acp]. Dodecanoyl-[acyl-carrier protein] + Malonyl-[acyl-carrier protein] <=> 3-Oxotetradecanoyl-[acp] + CO2 + Acyl-carrier protein (R04726, EC 2.3.1.179). Catalysed by 3-oxoacyl-[acyl-carrier-protein] synthase II: fabF.
* Tetradecanoyl-[acp] + Malonyl-[acyl-carrier protein] => 3-Oxohexadecanoyl-[acp]. Tetradecanoyl-[acp] + Malonyl-[acyl-carrier protein] <=> 3-Oxohexadecanoyl-[acp] + CO2 + Acyl-carrier protein (R04968, EC 2.3.1.179). Catalysed by 3-oxoacyl-[acyl-carrier-protein] synthase II: fabF.
* Acetyl-CoA <=> Malonyl-CoA. ATP + Acetyl-CoA + HCO3- <=> ADP + Orthophosphate + Malonyl-CoA (R00742, EC 6.4.1.2). Catalysed by acetyl-CoA carboxylase, biotin carboxylase subunit: accC (PZB72_11395), accC (PZB72_16755); acetyl-CoA carboxylase carboxyl transferase subunit beta: accD (PZB72_22200); acetyl-CoA carboxylase biotin carboxyl carrier protein: accB (PZB72_16750).
* Malonyl-CoA => Malonyl-[acyl-carrier protein]. Malonyl-CoA + Acyl-carrier protein <=> CoA + Malonyl-[acyl-carrier protein] (R01626, EC 2.3.1.39). Catalysed by [acyl-carrier-protein] S-malonyltransferase: fabD (PZB72_01915).
* Acyl-[acyl-carrier protein] + Malonyl-[acyl-carrier protein] => 3-Oxoacyl-[acyl-carrier protein]. Acyl-[acyl-carrier protein] + Malonyl-[acyl-carrier protein] <=> 3-Oxoacyl-[acyl-carrier protein] + CO2 + Acyl-carrier protein (R02768, EC 2.3.1.179). Catalysed by 3-oxoacyl-[acyl-carrier-protein] synthase II: fabF.
* Hexadecanoyl-[acp] + Malonyl-[acyl-carrier protein] => 3-Oxostearoyl-[acp]. Hexadecanoyl-[acp] + Malonyl-[acyl-carrier protein] <=> 3-Oxostearoyl-[acp] + Acyl-carrier protein + CO2 (R07762, EC 2.3.1.179). Catalysed by 3-oxoacyl-[acyl-carrier-protein] synthase II: fabF.

This pathway is Fatty acid biosynthesis - Catalinimonas niigatensis.
KEGG pathway cnq00061
Class: Metabolism > Lipid metabolism

Modules complete in this genome
* Fatty acid biosynthesis, elongation (M00083)
